# Cell cycle organisation > organellar DNA replication > genome stability maintenance > recombinase (RecA)

Organism: Asparagus officinalis
Source: MapMan bin assignment (PLAZA 5.0)

Genes assigned to this bin (3):
- evm.TU.AsparagusV1_04.1944.V1.1
- evm.TU.AsparagusV1_05.87.V1.1
- evm.TU.AsparagusV1_07.3483.V1.1

Identifier: 13.5.8.1
Parent bin: Cell cycle organisation > organellar DNA replication > genome stability maintenance
